Biosynthesis of various plant secondary metabolites - Demequina capsici
KEGG pathway dcp00999
Organism: Demequina capsici (Prokaryotes > Bacteria > Actinomycetota > Demequina)
Projected from a reference pathway through KEGG orthologs, so not all of it need apply to this organism.
Class: Metabolism > Biosynthesis of other secondary metabolites

[Reactions]
L-Methionine => S-Adenosyl-L-methionine. Orthophosphate + Diphosphate + S-Adenosyl-L-methionine <=> ATP + L-Methionine + H2O (R00177, EC 2.5.1.6). Catalysed by S-adenosylmethionine synthetase: metK (RN607_06710).
cis-beta-D-Glucosyl-2-hydroxycinnamate => cis-2-Hydroxycinnamate. cis-beta-D-Glucosyl-2-hydroxycinnamate + H2O <=> cis-2-Hydroxycinnamate + D-Glucose (R04998, EC 3.2.1.21). Catalysed by beta-glucosidase: RN607_00485, RN607_01490, RN607_03455, RN607_03460, RN607_04710, RN607_14160; beta-glucosidase: RN607_01425, RN607_10405, RN607_10505.
